Gluconeogenesis in Parasphaerochaeta coccoides DSM 17374

Class: Carbohydrate biosynthesis. Proteins placed by automatic annotation (unreviewed entries).

Member: phosphoenolpyruvate carboxykinase (GTP) (EC 4.1.1.32). Genes: pckG (Spico_1316, F4GM49)
  oxaloacetate + GTP = phosphoenolpyruvate + GDP + CO2 [RHEA:10388]
Member: glucose-6-phosphate isomerase (EC 5.3.1.9). Genes: pgi (Spico_1786, F4GLU3)
  alpha-D-glucose 6-phosphate = beta-D-fructose 6-phosphate [RHEA:11816]
Member: triose-phosphate isomerase (EC 5.3.1.1). Genes: tpiA (Spico_0473, F4GJ61)
  D-glyceraldehyde 3-phosphate = dihydroxyacetone phosphate [RHEA:18585]
